Organism: Mus musculus (translated from human by orthology)

Regulation collected from pathway and interaction resources:
- Binding partners, no direction known: Bcl2 [HINT, HPRD, Lit-BM-17; PMID 12901880, 9973195]; [this gene product] [HPRD, Lit-BM-17; PMID 12901880]; Gfer [HINT, HPRD, Lit-BM-17; PMID 12681488, 21988832]; Mif [HINT, HPRD, Lit-BM-17; PMID 12681488, 21988832]

Target: Bnipl
Identifier: E9QME1